AGORA2 Yersinia enterocolitica subsp palearctica YE P4: Thiamine metabolism
Organism: Yersinia enterocolitica subsp palearctica YE P4
14 reactions and 21 genes.

- 5-amino-1-(5-phospho-D-ribosyl)imidazole + H2O => 4-Amino-5-hydroxymethyl-2-methylpyrimidine + glycolaldehyde + 0.5 O2 + phosphate in the cytosol. 4-amino-5-hydroxymethyl-2-methylpyrimidine synthetase, encoded by YEP4_RS03985. MetaNetX MNXR80464.
- 4-Amino-5-hydroxymethyl-2-methylpyrimidine + ATP => 4-Amino-2-methyl-5-phosphomethylpyrimidine + ADP + H+ in the cytosol. hydroxymethylpyrimidine kinase (ATP) (EC 2.7.1.49), encoded by YEP4_RS00165. MetaNetX MNXR2985.
- 4-Amino-2-methyl-5-phosphomethylpyrimidine + ATP => 2-Methyl-4-amino-5-hydroxymethylpyrimidine diphosphate + ADP in the cytosol. phosphomethylpyrimidine kinase (EC 2.7.4.7), encoded by 1329364.3.4298_18.peg. MetaNetX MNXR69768.
- 2-Methyl-4-amino-5-hydroxymethylpyrimidine diphosphate + 4-Methyl-5-(2-phosphoethyl)-thiazole + H+ => Diphosphate + Thiamin monophosphate in the cytosol. thiamine-phosphate diphosphorylase (EC 2.5.1.3), encoded by YEP4_RS03990. MetaNetX MNXR55960.
- ATP + Thiamin monophosphate => ADP + Thiamine diphosphate in the cytosol. thiamine-phosphate kinase (EC 2.7.4.16), encoded by YEP4_RS10585 or WP_005166506.1.
- 2-Methyl-4-amino-5-hydroxymethylpyrimidine diphosphate + 4-Methyl-5-[2-(phosphonooxy)ethyl]-1,3-thiazole-2-carboxylate + 2 H+ <=> CO2 + Diphosphate + Thiamin monophosphate in the cytosol. Thiamine-phosphate diphosphorylase, encoded by 1329364.3.3466_5.peg.
- 5-amino-1-(5-phospho-D-ribosyl)imidazole + H2O + NAD+ => 4-Amino-2-methyl-5-phosphomethylpyrimidine + 2 Formate + 3 H+ + NADH in the cytosol. 4-amino-2-methyl-5-phosphomethylpyrimidine synthetase, no gene assigned. MetaNetX MNXR68362.
- 5-amino-1-(5-phospho-D-ribosyl)imidazole + S-Adenosyl-L-methionine => 4-Amino-2-methyl-5-phosphomethylpyrimidine + carbon monoxide + 5-Deoxyadenosine + Formate + 2 H+ + L-methionine in the cytosol. 4-amino-2-methyl-5-phosphomethylpyrimidine synthetase, encoded by 1329364.3.3467_16.peg.
- Adenylyl-[ThiS protein] + S-sulfanylcysteine-[IscS protein] + NADPH <=> AMP + HS-[IscS protein] + NADP+ + Thiocarboxy-[ThiS protein] in the cytosol. tRNA uracil 4-sulfurtransferase, encoded by 1329364.3.2037_15.peg.
- 1-deoxy-D-xylulose 5-phosphate + Iminoglycine + Thiocarboxy-[ThiS protein] <=> 2-[(2R,5Z)-2-Carboxy-4-methylthiazol-5(2H)-ylidene]ethyl phosphate + 2 H2O + H+ + [ThiS protein] in the cytosol. Thiazole synthase, encoded by 1329364.3.3463.peg.
- ATP + L-cysteine + 1-deoxy-D-xylulose 5-phosphate + L-tyrosine => 4-Hydroxy-benzyl alcohol + 4-Methyl-5-(2-phosphoethyl)-thiazole + L-alanine + AMP + CO2 + H2O + H+ + Diphosphate in the cytosol. thiazole phosphate synthesis, encoded by YEP4_RS04000 and YEP4_RS03995 and YEP4_RS04005 and WP_032899846.1 and unknown genes. MetaNetX MNXR69971.
- ATP + Thiamin => ADP + H+ + Thiamin monophosphate in the cytosol. thiamine kinase (EC 2.7.1.89), encoded by (YEP4_RS17395 or WP_005157990.1) or WP_005157439.1.
- H2O + Thiamin => 4-Amino-5-hydroxymethyl-2-methylpyrimidine + 4-Methyl-5-(2-hydroxyethyl)-thiazole + H+ in the cytosol. thiaminase (EC 3.5.99.2), encoded by WP_005163359.1 or YEP4_RS11415. MetaNetX MNXR5106.
- 4-Methyl-5-(2-hydroxyethyl)-thiazole + ATP => 4-Methyl-5-(2-phosphoethyl)-thiazole + ADP + H+ in the cytosol. hydroxyethylthiazole kinase (EC 2.7.1.50), encoded by YEP4_RS09100 or WP_005157239.1. MetaNetX MNXR2946.

Genes: YEP4_RS03985, 1329364.3.3467_16.peg, 1329364.3.3463.peg, YEP4_RS09100, WP_005157239.1, YEP4_RS00165, 1329364.3.4298_18.peg, 1329364.3.2037_15.peg, YEP4_RS04000, YEP4_RS03995, YEP4_RS04005, WP_032899846.1, YEP4_RS17395, WP_005157990.1, WP_005157439.1, WP_005163359.1, YEP4_RS11415, YEP4_RS10585, WP_005166506.1, YEP4_RS03990, 1329364.3.3466_5.peg